One subsystem of IMPORTMODELS (hanpo-GEM), a genome-scale metabolic model of Rhodotorula toruloides: 33 reactions and 19 genes.

1. mitochondrial alcohol dehydrogenase, EC 1.1.1.1
   acetaldehyde + H+ + NADH => ethanol + NAD  (mitochondrion)
   Genes: RHTO_03062 or RHTO_03098 or RHTO_04708
   Note: Included by getModelFromHomology

2. aldehyde dehydrogenase (2-methylbutanol, NAD), EC 1.1.1.-, 1.1.1.1, 1.1.1.284
   2-methylbutanal + H+ + NADH => 2-methylbutanol + NAD  (cytoplasm)
   Genes: RHTO_03062 or RHTO_03098 or RHTO_03559
   Note: Included by getModelFromHomology

3. aldehyde dehydrogenase (2-methylbutanol, NAD), EC 1.1.1.1
   2-methylbutanal + H+ + NADH => 2-methylbutanol + NAD  (mitochondrion)
   Genes: RHTO_03062 or RHTO_03098 or RHTO_04708
   Note: Included by getModelFromHomology

4. aldehyde dehydrogenase (2-phenylethanol, NAD), EC 1.1.1.-, 1.1.1.1, 1.1.1.284
   H+ + NADH + phenylacetaldehyde => 2-phenylethanol + NAD  (cytoplasm)
   Genes: RHTO_03062 or RHTO_03098 or RHTO_03559
   Note: Included by getModelFromHomology

5. aldehyde dehydrogenase (2-phenylethanol, NAD), EC 1.1.1.1
   H+ + NADH + phenylacetaldehyde => 2-phenylethanol + NAD  (mitochondrion)
   Genes: RHTO_03062 or RHTO_03098 or RHTO_04708
   Note: Included by getModelFromHomology

6. aldehyde dehydrogenase (3-aminopropanal, NAD), EC 1.2.1.3
   3-aminopropanal + H2O + NAD => beta-alanine + 2 H+ + NADH  (cytoplasm)
   Genes: RHTO0S_21e01882g or RHTO_04310 or RHTO_04425 or RHTO_05680 or RHTO_05838
   Note: Included by getModelFromHomology

7. aldehyde dehydrogenase (isoamyl alcohol, NAD), EC 1.1.1.-, 1.1.1.1, 1.1.1.284
   3-methylbutanal + H+ + NADH => isoamylol + NAD  (cytoplasm)
   Genes: RHTO_03062 or RHTO_03098 or RHTO_03559
   Note: Included by getModelFromHomology

8. aldehyde dehydrogenase (isoamyl alcohol, NAD), EC 1.1.1.1
   3-methylbutanal + H+ + NADH => isoamylol + NAD  (mitochondrion)
   Genes: RHTO_03062 or RHTO_03098 or RHTO_04708
   Note: Included by getModelFromHomology

9. aldehyde dehydrogenase (isobutyl alcohol, NAD), EC 1.1.1.-, 1.1.1.1, 1.1.1.284
   H+ + isobutyraldehyde + NADH => isobutanol + NAD  (cytoplasm)
   Genes: RHTO_03062 or RHTO_03098 or RHTO_03559
   Note: Included by getModelFromHomology

10. aldehyde dehydrogenase (isobutyl alcohol, NAD), EC 1.1.1.1
   H+ + isobutyraldehyde + NADH => isobutanol + NAD  (mitochondrion)
   Genes: RHTO_03062 or RHTO_03098 or RHTO_04708
   Note: Included by getModelFromHomology

11. aldehyde dehydrogenase (phenylacetaldehyde, NAD), EC 1.2.1.3
   H2O + NAD + phenylacetaldehyde => 2 H+ + NADH + phenylacetic acid  (cytoplasm)
   Genes: RHTO_04310 or RHTO_04425 or RHTO_05838
   Note: Included by getModelFromHomology

12. aldehyde dehydrogenase (tryptophol, NAD), EC 1.1.1.-, 1.1.1.1, 1.1.1.284
   H+ + indol-3-ylacetaldehyde + NADH => NAD + tryptophol  (cytoplasm)
   Genes: RHTO_03062 or RHTO_03098 or RHTO_03559
   Note: Included by getModelFromHomology

13. aldehyde dehydrogenase (tryptophol, NAD), EC 1.1.1.1
   H+ + indol-3-ylacetaldehyde + NADH => NAD + tryptophol  (mitochondrion)
   Genes: RHTO_03062 or RHTO_03098 or RHTO_04708
   Note: Included by getModelFromHomology

14. formaldehyde dehydrogenase, EC 1.1.1.-, 1.1.1.1, 1.1.1.284
   formaldehyde + glutathione + NAD => H+ + NADH + S-formylglutathione  (cytoplasm)
   Genes: RHTO_03559
   Note: Included by getModelFromHomology

15. succinate-semialdehyde dehydrogenase (NADP), EC 1.2.1.16
   H2O + NADP(+) + succinic semialdehyde => 2 H+ + NADPH + succinate  (cytoplasm)
   Genes: RHTO_02062 or RHTO_04425
   Note: Included by getModelFromHomology

16. 2-aminoadipate transaminase, EC 2.6.1.39, 2.6.1.57, 2.6.1.7
   2-oxoadipic acid + L-glutamate <=> 2-oxoglutarate + L-2-aminoadipate  (cytoplasm)
   Genes: RHTO_07353
   Note: Included by getModelFromHomology

17. aspartate transaminase, EC 2.6.1.1
   2-oxoglutarate + L-aspartate <=> L-glutamate + oxaloacetate  (cytoplasm)
   Genes: RHTO_00425 or RHTO_01027
   Note: Included by getModelFromHomology

18. histidinol-phosphate transaminase, EC 2.6.1.9
   3-(imidazol-4-yl)-2-oxopropyl dihydrogen phosphate + L-glutamate => 2-oxoglutarate + L-histidinol phosphate  (cytoplasm)
   Genes: RHTO_06254
   Note: Included by getModelFromHomology

19. L-erythro-4-hydroxyglutamate:2-oxoglutarate aminotransferase, EC 2.6.1.1
   2-oxoglutarate + erythro-4-hydroxy-L-glutamic acid => 4-hydroxy-2-oxoglutarate + L-glutamate  (cytoplasm)
   Genes: RHTO_00425 or RHTO_01027
   Note: Included by getModelFromHomology

20. phenylalanine transaminase, EC 2.6.1.39, 2.6.1.57
   2-oxoglutarate + L-phenylalanine <=> keto-phenylpyruvate + L-glutamate  (cytoplasm)
   Genes: RHTO_00143 or RHTO_01136 or RHTO_07034
   Note: Identified by MENECO to produce biomass components

21. phenylalanine transaminase, EC 2.6.1.57, 2.6.1.7
   L-phenylalanine + pyruvate <=> keto-phenylpyruvate + L-alanine  (cytoplasm)
   Genes: RHTO_07034
   Note: Identified by MENECO to produce biomass components

22. tryptophan transaminase, EC 2.6.1.57, 2.6.1.7
   keto-phenylpyruvate + L-tryptophan => indole-3-pyruvate + L-phenylalanine  (cytoplasm)
   Genes: RHTO_07034
   Note: Identified by MENECO to produce biomass components

23. tyrosine transaminase, EC 2.6.1.57, 2.6.1.7
   3-(4-hydroxyphenyl)pyruvate + L-alanine <=> L-tyrosine + pyruvate  (cytoplasm)
   Genes: RHTO_07034
   Note: Identified by MENECO to produce biomass components

24. tyrosine transaminase, EC 2.6.1.39, 2.6.1.57
   3-(4-hydroxyphenyl)pyruvate + L-glutamate <=> 2-oxoglutarate + L-tyrosine  (cytoplasm)
   Genes: RHTO_00143 or RHTO_01136 or RHTO_07034
   Note: Identified by MENECO to produce biomass components

25. tryptophan transaminase, EC 2.6.1.39, 2.6.1.57
   2-oxoglutarate + L-tryptophan => indole-3-pyruvate + L-glutamate  (cytoplasm)
   Genes: RHTO_00143 or RHTO_01136 or RHTO_07034
   Note: Identified by MENECO to produce biomass components

26. alcohol dehydrogenase (ethanol to acetaldehyde), EC 1.1.1.1
   ethanol + NAD => acetaldehyde + H+ + NADH  (cytoplasm)
   Genes: RHTO_00513 or RHTO_00517 or RHTO_03062 or RHTO_03098
   Note: Included by getModelFromHomology

27. alcohol dehydrogenase, (acetaldehyde to ethanol), EC 1.1.1.1
   acetaldehyde + H+ + NADH => ethanol + NAD  (cytoplasm)
   Genes: RHTO_03062 or RHTO_03098
   Note: Included by getModelFromHomology

28. acetaldehyde dehydrogenase, EC 1.2.1.3
   acetaldehyde + H2O + NAD => acetate + H+ + NADH  (cytoplasm)
   Genes: RHTO0S_21e01882g or RHTO_02062 or RHTO_04310 or RHTO_04425 or RHTO_05680 or RHTO_05838
   Note: Included by getModelFromHomology

29. aspartate transaminase, EC 2.6.1.1
   L-glutamate + oxaloacetate => 2-oxoglutarate + L-aspartate  (mitochondrion)
   Genes: RHTO_01027
   Note: Included by getModelFromHomology

30. L-erythro-4-hydroxyglutamate:2-oxoglutarate aminotransferase, EC 2.6.1.1
   2-oxoglutarate + erythro-4-hydroxy-L-glutamic acid => 4-hydroxy-2-oxoglutarate + L-glutamate  (mitochondrion)
   Genes: RHTO_01027
   Note: Included by getModelFromHomology

31. aspartate transaminase, EC 2.6.1.1
   2-oxoglutarate + L-aspartate <=> L-glutamate + oxaloacetate  (peroxisome)
   Genes: RHTO_00425 or RHTO_01027
   Note: Included by getModelFromHomology

32. tyrosine transaminase, EC 2.6.1.1
   3-(4-hydroxyphenyl)pyruvate + L-glutamate => 2-oxoglutarate + L-tyrosine  (peroxisome)
   Genes: RHTO_00425 or RHTO_01027
   Note: Included by getModelFromHomology

33. L-erythro-4-hydroxyglutamate:2-oxoglutarate aminotransferase, EC 2.6.1.1
   2-oxoglutarate + erythro-4-hydroxy-L-glutamic acid => 4-hydroxy-2-oxoglutarate + L-glutamate  (peroxisome)
   Genes: RHTO_00425 or RHTO_01027
   Note: Included by getModelFromHomology

Genes: RHTO_07353, RHTO_00513, RHTO_00517, RHTO_03062, RHTO_03098, RHTO_04708, RHTO_03559, RHTO0S_21e01882g, RHTO_04310, RHTO_04425, RHTO_05680, RHTO_05838, RHTO_00425, RHTO_01027, RHTO_06254, RHTO_00143, RHTO_01136, RHTO_07034, RHTO_02062

Subsystem: Tyrosine metabolism